A KEGG organism pathway
Organism: Serpentinimonas maccroryi (Prokaryotes > Bacteria > Betaproteobacteria > Serpentinimonas)
Projected from a reference pathway through KEGG orthologs, so not all of it need apply to this organism.

## Genes
* nudH (SMCB_1518): NTP pyrophosphohydrolase including oxidative damage repair enzyme [K08311; EC 3.6.1.-]
* SMCB_0506: ribonuclease G and E [K08300; EC 3.1.26.12]
* eno (SMCB_1436): enolase [K01689; EC 4.2.1.11]
* pnp (SMCB_1309): polyribonucleotide nucleotidyltransferase [K00962; EC 2.7.7.8]
* SMCB_0972: superfamily II DNA and RNA helicase [K11927; EC 5.6.2.7]
* SMCB_1508: superfamily II DNA and RNA helicase [K11927; EC 5.6.2.7]
* SMCB_1335: exoribonuclease R [K12573; EC 3.1.13.1]
* SMCB_2167: superfamily II DNA helicase [K03654; EC 5.6.2.4]
* rho (SMCB_1134): transcription termination factor [K03628]
* dnaK (SMCB_0780): molecular chaperone [K04043]
* groEL (SMCB_0397): chaperonin GroEL [K04077; EC 5.6.1.7]
* hfq (SMCB_1397): uncharacterized host factor I protein [K03666]
* SMCB_1351: polyphosphate kinase [K00937; EC 2.7.4.1]
* SMCB_1695: tRNA nucleotidyltransferase/poly(A) polymerase [K00970; EC 2.7.7.19]

Name of this pathway: RNA degradation - Serpentinimonas maccroryi
KEGG pathway cbab03018
Class: Genetic Information Processing > Folding, sorting and degradation

The correct processing, quality control and turnover of cellular RNA molecules are critical to many aspects in the expression of genetic information. In eukaryotes, two major pathways of mRNA decay exist and both pathways are initiated by poly(A) shortening of the mRNA. In the 5' to 3' pathway, this is followed by decapping which then permits the 5' to 3' exonucleolytic degradation of transcripts. In the 3' to 5' pathway, the exosome, a large multisubunit complex, plays a key role. The exosome exists in archaeal cells, too. In bacteria, endoribonuclease E, a key enzyme involved in RNA decay and processing, organizes a protein complex called degradosome. RNase E or R interacts with the phosphate-dependent exoribonuclease polynucleotide phosphorylase, DEAD-box helicases, and additional factors in the RNA-degrading complex.
